A KEGG organism pathway
Organism: Aminobacter sp. MSH1 (Prokaryotes > Bacteria > Alphaproteobacteria > Aminobacter)
Derived from the reference map by orthology, which does not show that the pathway is active here.

## Genes
* dnaK_2 (CO731_00868): molecular chaperone DnaK [K04043]
* dnaK_3 (CO731_04779): molecular chaperone DnaK [K04043]
* dnaK_4 (CO731_05343): molecular chaperone DnaK [K04043]
* groL_1 (CO731_01244): Stress protein H5 [K04077; EC 5.6.1.7]
* groL_2 (CO731_04134): Stress protein H5 [K04077; EC 5.6.1.7]
* CO731_01724: putative protein involved in cation transport [K07232; EC 4.3.2.7]
* CO731_02942: putative protein involved in cation transport [K07232; EC 4.3.2.7]
* CO731_00689: tRNA-Met [K14230]

The pathway described above: Integrated stress response (ISR) signaling pathway - Aminobacter sp. MSH1
KEGG pathway amih04156
Class: Cellular Processes > Cell growth and death
